EMBL GEMs Marinobacter salarius R9SW1: Valine, leucine, and isoleucine metabolism
Organism: Marinobacter salarius R9SW1
20 reactions and 14 genes.
The model file names no subsystems; reactions are grouped by the subsystem or pathway that their identifiers have in BiGG, VMH, KEGG or MetaCyc, so a group may be only a fragment of its pathway.

reaction | equation | compartment | EC | gene rule | PMID
3HBCOAHL: 3-hydroxyisobutyryl-CoA hydrolase | H2O + (S)-3-Hydroxyisobutyryl-CoA -> CoA + H+ + 3-Hydroxy-2-methylpropanoate | cytosol | 3.1.2.4 | WP_041332368.1 | -
HIBDkt: 3-hydroxyisobutyrate dehydrogenase | NAD+ + 3-Hydroxy-2-methylpropanoate -> H+ + NADH + (S)-Methylmalonate semialdehyde | cytosol | 1.1.1.35 | WP_036205549.1 | -
ACLS: Acetolactate synthase | H+ + 2 Pyruvate -> (S)-2-Acetolactate + CO2 | cytosol | 2.2.1.6 | WP_041334680.1 and ilvG | -
KARA1: Ketol-acid reductoisomerase (2,3-dihydroxy-3-methylbutanoate) | (R)-2,3-Dihydroxy-3-methylbutanoate + NADP+ <-> (S)-2-Acetolactate + H+ + NADPH | cytosol | 1.1.1.86 | - | -
ACOADH2: Acyl CoA dehydrogenase  isobutyryl CoA | O2 + 2 Isobutyryl-CoA -> 2 H2O + 2 2-Methylprop-2-enoyl-CoA | cytosol | 1.3.99.2 | MARSALSMR5_RS19245 | -
DHAD1: Dihydroxy-acid dehydratase (2,3-dihydroxy-3-methylbutanoate) | (R)-2,3-Dihydroxy-3-methylbutanoate -> 3-Methyl-2-oxobutanoate + H2O | cytosol | 4.2.1.9 | ilvD or WP_041333419.1 | -
IPPS: 2-isopropylmalate synthase | 3-Methyl-2-oxobutanoate + Acetyl-CoA + H2O -> 3-Carboxy-3-hydroxy-4-methylpentanoate + CoA + H+ | cytosol | 2.3.3.13 | WP_036203699.1 | -
IPPMIb: 2-isopropylmalate hydratase | 2-Isopropylmaleate + H2O <-> 3-Carboxy-3-hydroxy-4-methylpentanoate | cytosol | 4.2.1.33 | WP_041333288.1 and WP_041333291.1 | -
VALDHr: Valine dehydrogenase | H2O + NAD+ + L-Valine <-> 3-Methyl-2-oxobutanoate + H+ + NADH + Ammonium | cytosol | 1.4.1.23, 1.4.1.9 | WP_041333235.1 | -
VALTA: Valine transaminase | 2-Oxoglutarate + L-Valine <-> 3-Methyl-2-oxobutanoate + L-Glutamate | cytosol | 2.6.1.6 | MARSALSMR5_RS17090 | -
ILETA: Isoleucine transaminase | 2-Oxoglutarate + L-Isoleucine <-> (S)-3-Methyl-2-oxopentanoate + L-Glutamate | cytosol | 2.6.1.42 | MARSALSMR5_RS17090 | -
LEUTAi: Leucine transaminase (irreversible) | 4-Methyl-2-oxopentanoate + L-Glutamate -> 2-Oxoglutarate + L-Leucine | cytosol | 2.6.1.67 | MARSALSMR5_RS17090 | -
LLEUDr: L leucine dehydrogenase | H2O + L-Leucine + NAD+ <-> 4-Methyl-2-oxopentanoate + H+ + NADH + Ammonium | cytosol | 1.4.1.9 | WP_041333235.1 | -
IPMD: 3-isopropylmalate dehydrogenase | 3-Carboxy-2-hydroxy-4-methylpentanoate + NAD+ -> 3-Carboxy-4-methyl-2-oxopentanoate + H+ + NADH | cytosol | 1.1.1.85 | WP_041333292.1 | -
OMCDC: 2-Oxo-4-methyl-3-carboxypentanoate decarboxylation | 3-Carboxy-4-methyl-2-oxopentanoate + H+ -> 4-Methyl-2-oxopentanoate + CO2 | cytosol | 1.1.1.85 | none (spontaneous) | -
IPPMIa: 3-isopropylmalate dehydratase | 3-Carboxy-2-hydroxy-4-methylpentanoate <-> 2-Isopropylmaleate + H2O | cytosol | 4.2.1.33 | WP_041333288.1 and WP_041333291.1 | -
THRD_L: L-threonine deaminase | L-Threonine -> 2-Oxobutanoate + Ammonium | cytosol | 4.3.1.19 | WP_041332941.1 | -
ACHBS: 2-aceto-2-hydroxybutanoate synthase | 2-Oxobutanoate + H+ + Pyruvate -> (S)-2-Aceto-2-hydroxybutanoate + CO2 | cytosol | 2.2.1.6 | WP_041334680.1 and ilvG | -
KARA2: Ketol-acid reductoisomerase (2-Acetolactate) | (S)-2-Aceto-2-hydroxybutanoate + H+ + NADPH <-> (R)-2,3-Dihydroxy-3-methylpentanoate + NADP+ | cytosol | 1.1.1.86 | - | -
DHAD2: Dihydroxy-acid dehydratase (2,3-dihydroxy-3-methylpentanoate) | (R)-2,3-Dihydroxy-3-methylpentanoate -> (S)-3-Methyl-2-oxopentanoate + H2O | cytosol | 4.2.1.9 | ilvD or WP_041333419.1 | -